Organism: Glycine soja
Source: PlantRegMap (part 1 of 3)
Method: promoter motif matches that lie in conserved elements or pass the FunTFBS conservation filter

Targets with a functional binding site (FunTFBS) (1066):
glysoja_012983, glysoja_017842, glysoja_030895, glysoja_036003, glysoja_000034, glysoja_039025, glysoja_014083, glysoja_004600, glysoja_028463, glysoja_042745, glysoja_047240, glysoja_049969, glysoja_037088, glysoja_030186, glysoja_018636, glysoja_004570, glysoja_015890, glysoja_046810, glysoja_033364, glysoja_041735, glysoja_004639, glysoja_008717, glysoja_002317, glysoja_028839, glysoja_019986,
glysoja_001063, glysoja_032309, glysoja_022810, glysoja_039555, glysoja_039096, glysoja_030663, glysoja_023965, glysoja_042202, glysoja_016091, glysoja_039147, glysoja_012969, glysoja_045747, glysoja_026862, glysoja_008516, glysoja_031792, glysoja_015597, glysoja_020414, glysoja_024095, glysoja_000239, glysoja_010078, glysoja_019214, glysoja_020216, glysoja_020768, glysoja_022769, glysoja_008035,
glysoja_039257, glysoja_036133, glysoja_046293, glysoja_030644, glysoja_040072, glysoja_019943, glysoja_039656, glysoja_021383, glysoja_045407, glysoja_047681, glysoja_049431, glysoja_029650, glysoja_029035, glysoja_037755, glysoja_006482, glysoja_001221, glysoja_028464, glysoja_022342, glysoja_028670, glysoja_002723, glysoja_048975, glysoja_023616, glysoja_049188, glysoja_029625, glysoja_045337,
glysoja_020274, glysoja_005792, glysoja_048188, glysoja_032877, glysoja_046320, glysoja_008426, glysoja_013052, glysoja_000564, glysoja_012793, glysoja_017814, glysoja_007116, glysoja_020756, glysoja_025441, glysoja_044036, glysoja_023687, glysoja_025242, glysoja_047302, glysoja_001318, glysoja_046371, glysoja_017404, glysoja_030352, glysoja_039408, glysoja_016112, glysoja_021879, glysoja_009454,
glysoja_038190, glysoja_044490, glysoja_013105, glysoja_036953, glysoja_020392, glysoja_005623, glysoja_036268, glysoja_049890, glysoja_021051, glysoja_020436, glysoja_007218, glysoja_001103, glysoja_046974, glysoja_036557, glysoja_023912, glysoja_027794, glysoja_005384, glysoja_025939, glysoja_000062, glysoja_002766, glysoja_020308, glysoja_049708, glysoja_027765, glysoja_033485, glysoja_022419,
glysoja_010770, glysoja_043087, glysoja_039109, glysoja_000176, glysoja_025168, glysoja_048405, glysoja_001202, glysoja_048599, glysoja_043105, glysoja_026622, glysoja_019051, glysoja_019969, glysoja_040205, glysoja_011581, glysoja_014764, glysoja_029770, glysoja_039603, glysoja_020704, glysoja_042783, glysoja_001646, glysoja_034729, glysoja_016511, glysoja_019082, glysoja_000614, glysoja_035432,
glysoja_037042, glysoja_033895, glysoja_003683, glysoja_021120, glysoja_042325, glysoja_012766, glysoja_039039, glysoja_046999, glysoja_026768, glysoja_009852, glysoja_007583, glysoja_009482, glysoja_022764, glysoja_004601, glysoja_023308, glysoja_016691, glysoja_024544, glysoja_036431, glysoja_039034, glysoja_044163, glysoja_003004, glysoja_034735, glysoja_034002, glysoja_015248, glysoja_029765,
glysoja_050086, glysoja_025340, glysoja_002058, glysoja_024872, glysoja_001017, glysoja_029818, glysoja_017684, glysoja_030302, glysoja_022634, glysoja_047245, glysoja_039584, glysoja_042111, glysoja_032526, glysoja_031028, glysoja_025271, glysoja_001954, glysoja_014139, glysoja_002616, glysoja_037017, glysoja_029534, glysoja_021063, glysoja_018498, glysoja_001850, glysoja_005846, glysoja_005845,
glysoja_038163, glysoja_022254, glysoja_044743, glysoja_048051, glysoja_028803, glysoja_034176, glysoja_041755, glysoja_017940, glysoja_002145, glysoja_027529, glysoja_044845, glysoja_017066, glysoja_013680, glysoja_024433, glysoja_023062, glysoja_046591, glysoja_033379, glysoja_050114, glysoja_012505, glysoja_046113, glysoja_047774, glysoja_006398, glysoja_002653, glysoja_006015, glysoja_041435,
glysoja_027374, glysoja_032410, glysoja_042454, glysoja_003604, glysoja_001784, glysoja_009983, glysoja_048761, glysoja_005553, glysoja_005844, glysoja_003660, glysoja_041351, glysoja_016274, glysoja_038704, glysoja_008607, glysoja_018984, glysoja_005834, glysoja_003591, glysoja_016498, glysoja_023476, glysoja_008931, glysoja_011807, glysoja_003367, glysoja_012861, glysoja_012483, glysoja_013559,
glysoja_045675, glysoja_041892, glysoja_012751, glysoja_038227, glysoja_014201, glysoja_031285, glysoja_028317, glysoja_034557, glysoja_011105, glysoja_015814, glysoja_019347, glysoja_005749, glysoja_007942, glysoja_025036, glysoja_027262, glysoja_015450, glysoja_031572, glysoja_034678, glysoja_036379, glysoja_006915, glysoja_003259, glysoja_021348, glysoja_031453, glysoja_022156, glysoja_017270,
glysoja_022147, glysoja_006767, glysoja_027267, glysoja_023031, glysoja_003335, glysoja_000131, glysoja_007556, glysoja_041447, glysoja_024682, glysoja_038834, glysoja_011617, glysoja_017302, glysoja_023593, glysoja_001761, glysoja_017849, glysoja_033799, glysoja_020748, glysoja_026159, glysoja_014878, glysoja_027015, glysoja_046334, glysoja_044950, glysoja_049682, glysoja_013299, glysoja_017857,
glysoja_027303, glysoja_022442, glysoja_039268, glysoja_028837, glysoja_037928, glysoja_011637, glysoja_011646, glysoja_025869, glysoja_008105, glysoja_030929, glysoja_020848, glysoja_025192, glysoja_003967, glysoja_028127, glysoja_009243, glysoja_028394, glysoja_021876, glysoja_004293, glysoja_004217, glysoja_020404, glysoja_020515, glysoja_012851, glysoja_036376, glysoja_016491, glysoja_036132,
glysoja_042482, glysoja_008560, glysoja_022402, glysoja_001458, glysoja_045803, glysoja_043824, glysoja_031924, glysoja_004966, glysoja_001239, glysoja_045868, glysoja_026151, glysoja_036967, glysoja_001900, glysoja_014573, glysoja_023342, glysoja_004902, glysoja_007547, glysoja_002041, glysoja_003616, glysoja_031831, glysoja_046884, glysoja_025818, glysoja_033837, glysoja_045802, glysoja_037015,
glysoja_016319, glysoja_013935, glysoja_041402, glysoja_034704, glysoja_005165, glysoja_027384, glysoja_031118, glysoja_004622, glysoja_012314, glysoja_026814, glysoja_008911, glysoja_032370, glysoja_015486, glysoja_003520, glysoja_009043, glysoja_031847, glysoja_034613, glysoja_032904, glysoja_007933, glysoja_039765, glysoja_034597, glysoja_049049, glysoja_029744, glysoja_042631, glysoja_006253,
glysoja_038071, glysoja_010289, glysoja_049689, glysoja_030119, glysoja_009284, glysoja_031295, glysoja_020471, glysoja_021469, glysoja_036616, glysoja_012587, glysoja_010164, glysoja_038455, glysoja_034797, glysoja_013417, glysoja_007339, glysoja_037286, glysoja_028676, glysoja_018892, glysoja_012836, glysoja_020111, glysoja_001094, glysoja_030322, glysoja_037047, glysoja_043830, glysoja_020627,
glysoja_037315, glysoja_026920, glysoja_023531, glysoja_045156, glysoja_002861, glysoja_013563, glysoja_048828, glysoja_015462, glysoja_024945, glysoja_043651, glysoja_035354, glysoja_024570, glysoja_033974, glysoja_044113, glysoja_004334, glysoja_038245, glysoja_044870, glysoja_002900, glysoja_045543, glysoja_017416, glysoja_024996, glysoja_049515, glysoja_035170, glysoja_017533, glysoja_046641,
glysoja_015711, glysoja_044458, glysoja_027528, glysoja_029519, glysoja_014888, glysoja_036288, glysoja_041101, glysoja_011149, glysoja_024259, glysoja_018209, glysoja_009110, glysoja_030393, glysoja_003987, glysoja_002977, glysoja_009941, glysoja_004733, glysoja_039989, glysoja_028196, glysoja_025619, glysoja_006651, glysoja_024663, glysoja_005265, glysoja_016983, glysoja_045965, glysoja_003576,
glysoja_030589, glysoja_041967, glysoja_028168, glysoja_004321, glysoja_008814, glysoja_032041, glysoja_017074, glysoja_003836, glysoja_004402, glysoja_025842, glysoja_040977, glysoja_009527, glysoja_020418, glysoja_043511, glysoja_049569, glysoja_025139, glysoja_007837, glysoja_018815, glysoja_045874, glysoja_030190, glysoja_049161, glysoja_017840, glysoja_050011, glysoja_046537, glysoja_048487,
glysoja_031780, glysoja_014110, glysoja_042903, glysoja_015045, glysoja_038027, glysoja_043867, glysoja_025130, glysoja_035806, glysoja_017267, glysoja_006886, glysoja_040839, glysoja_004509, glysoja_030157, glysoja_027104, glysoja_042772, glysoja_021933, glysoja_042275, glysoja_026570, glysoja_033026, glysoja_015712, glysoja_049684, glysoja_007867, glysoja_028046, glysoja_031395, glysoja_046424,
glysoja_047217, glysoja_041989, glysoja_046984, glysoja_024345, glysoja_000769, glysoja_003072, glysoja_035989, glysoja_049087, glysoja_034546, glysoja_004268, glysoja_014072, glysoja_040878, glysoja_020646, glysoja_006998, glysoja_001955, glysoja_014616, glysoja_027484, glysoja_036814, glysoja_026603, glysoja_015061, glysoja_038567, glysoja_043416, glysoja_013727, glysoja_048363, glysoja_015116,
glysoja_017517, glysoja_007932, glysoja_045157, glysoja_049487, glysoja_028762, glysoja_005309, glysoja_038967, glysoja_004324, glysoja_014235, glysoja_031320, glysoja_017145, glysoja_005982, glysoja_021763, glysoja_012958, glysoja_025243, glysoja_047500, glysoja_001647, glysoja_010168, glysoja_039672, glysoja_022645, glysoja_033887, glysoja_006360, glysoja_028630, glysoja_034422, glysoja_029525,
glysoja_021408, glysoja_040034, glysoja_036988, glysoja_014270, glysoja_042508, glysoja_042293, glysoja_012555, glysoja_030848, glysoja_008478, glysoja_027741, glysoja_002158, glysoja_000817, glysoja_000047, glysoja_003334, glysoja_045959, glysoja_015161, glysoja_019512, glysoja_001012, glysoja_050062, glysoja_011919, glysoja_034345, glysoja_008354, glysoja_026328, glysoja_005607, glysoja_013801,
glysoja_010014, glysoja_023814, glysoja_039166, glysoja_018908, glysoja_037623, glysoja_016009, glysoja_003571, glysoja_023711, glysoja_026673, glysoja_014215, glysoja_016594, glysoja_018023, glysoja_034713, glysoja_038052, glysoja_033262, glysoja_016652, glysoja_019724, glysoja_023104, glysoja_043765, glysoja_046826, glysoja_003747, glysoja_025300, glysoja_018694, glysoja_017488, glysoja_019935,
glysoja_005788, glysoja_037265, glysoja_043638, glysoja_047043, glysoja_001945, glysoja_026454, glysoja_010905, glysoja_045594, glysoja_047974, glysoja_012707, glysoja_006559, glysoja_045626, glysoja_019195, glysoja_038111, glysoja_042307, glysoja_011117, glysoja_001650, glysoja_001840, glysoja_003772, glysoja_004098, glysoja_010009, glysoja_024863, glysoja_025977, glysoja_024719, glysoja_039957,
glysoja_013151, glysoja_034226, glysoja_041487, glysoja_009065, glysoja_029933, glysoja_035804, glysoja_031894, glysoja_049090, glysoja_020911, glysoja_037342, glysoja_043606, glysoja_026232, glysoja_013238, glysoja_004067, glysoja_023768, glysoja_000439, glysoja_034218, glysoja_026362, glysoja_005793, glysoja_015198, glysoja_035303, glysoja_033565, glysoja_036134, glysoja_026050, glysoja_017525,
glysoja_034806, glysoja_025629, glysoja_007517, glysoja_045661, glysoja_010754, glysoja_001988, glysoja_040067, glysoja_026401, glysoja_005862, glysoja_009146, glysoja_020556, glysoja_007522, glysoja_005830, glysoja_046347, glysoja_030269, glysoja_008352, glysoja_034574, glysoja_014466, glysoja_006058, glysoja_031756, glysoja_042450, glysoja_048137, glysoja_036256, glysoja_013527, glysoja_023222,
glysoja_040800, glysoja_028132, glysoja_048390, glysoja_042431, glysoja_003963, glysoja_031053, glysoja_016234, glysoja_010452, glysoja_048366, glysoja_046729, glysoja_026296, glysoja_041079, glysoja_031736, glysoja_023626, glysoja_033175, glysoja_022216, glysoja_013479, glysoja_010907, glysoja_034514, glysoja_028097, glysoja_022424, glysoja_046855, glysoja_045850, glysoja_037467, glysoja_024504,
glysoja_023629, glysoja_011239, glysoja_012581, glysoja_048221, glysoja_046214, glysoja_043192, glysoja_026322, glysoja_012984, glysoja_006765, glysoja_017496, glysoja_011187, glysoja_036097, glysoja_026446, glysoja_031083, glysoja_035318, glysoja_040398, glysoja_046049, glysoja_000119, glysoja_038458, glysoja_046895, glysoja_012415, glysoja_015031, glysoja_019257, glysoja_033608, glysoja_011865,
glysoja_034238, glysoja_034207, glysoja_004919, glysoja_020683, glysoja_005860, glysoja_031305, glysoja_000552, glysoja_030714, glysoja_012425, glysoja_044230, glysoja_032864, glysoja_047443, glysoja_039876, glysoja_031631, glysoja_025014, glysoja_015100, glysoja_042150, glysoja_024674, glysoja_017001, glysoja_004256, glysoja_010335, glysoja_033494, glysoja_019305, glysoja_004368, glysoja_026767,
glysoja_043655, glysoja_044402, glysoja_035544, glysoja_015734, glysoja_011384, glysoja_047343, glysoja_032359, glysoja_022399, glysoja_010119, glysoja_008256, glysoja_007611, glysoja_019053, glysoja_028395, glysoja_035092, glysoja_031965, glysoja_039632, glysoja_004586, glysoja_040194, glysoja_042493, glysoja_002334, glysoja_037643, glysoja_006960, glysoja_009167, glysoja_015971, glysoja_024377,
glysoja_010285, glysoja_039052, glysoja_022430, glysoja_025380, glysoja_044616, glysoja_013412, glysoja_025687, glysoja_017681, glysoja_026587, glysoja_011830, glysoja_026160, glysoja_023765, glysoja_025406, glysoja_026723, glysoja_007740, glysoja_013593, glysoja_017518, glysoja_018412, glysoja_040835, glysoja_022837, glysoja_015249, glysoja_035519, glysoja_042861, glysoja_024172, glysoja_026201,
glysoja_039391, glysoja_017403, glysoja_024272, glysoja_038242, glysoja_033977, glysoja_026753, glysoja_034455, glysoja_034483, glysoja_038690, glysoja_013448, glysoja_021220, glysoja_022849, glysoja_036620, glysoja_009035, glysoja_040939, glysoja_022397, glysoja_024816, glysoja_021028, glysoja_028964, glysoja_016170, glysoja_009235, glysoja_035542, glysoja_002670, glysoja_030623, glysoja_016468,
glysoja_019824, glysoja_010703, glysoja_045645, glysoja_044355, glysoja_017673, glysoja_006418, glysoja_025913, glysoja_033770, glysoja_000801, glysoja_014992, glysoja_017165, glysoja_008013, glysoja_002726, glysoja_043807, glysoja_011809, glysoja_041566, glysoja_000898, glysoja_005523, glysoja_000818, glysoja_018095, glysoja_010908, glysoja_004851, glysoja_000241, glysoja_040618, glysoja_037384,
glysoja_007354, glysoja_044644, glysoja_039459, glysoja_025015, glysoja_006702, glysoja_025860, glysoja_035268, glysoja_050191, glysoja_001450, glysoja_017423, glysoja_037525, glysoja_017713, glysoja_048835, glysoja_014831, glysoja_015623, glysoja_032511, glysoja_015446, glysoja_008315, glysoja_002456, glysoja_036637, glysoja_017322, glysoja_031653, glysoja_000468, glysoja_027064, glysoja_033172,
glysoja_011667, glysoja_021415, glysoja_005838, glysoja_030011, glysoja_033153, glysoja_049722, glysoja_008357, glysoja_019860, glysoja_036591, glysoja_013836, glysoja_031701, glysoja_047561, glysoja_046476, glysoja_041160, glysoja_011439, glysoja_005156, glysoja_047567, glysoja_024869, glysoja_040287, glysoja_015289, glysoja_045159, glysoja_008712, glysoja_039398, glysoja_032854, glysoja_009502,
glysoja_006122, glysoja_044492, glysoja_035539, glysoja_038213, glysoja_003092, glysoja_037339, glysoja_021901, glysoja_018541, glysoja_030419, glysoja_049724, glysoja_016756, glysoja_033635, glysoja_012910, glysoja_008892, glysoja_026968, glysoja_038137, glysoja_036135, glysoja_032818, glysoja_030814, glysoja_040360, glysoja_039381, glysoja_027022, glysoja_036873, glysoja_014816, glysoja_037717,
glysoja_042989, glysoja_001299, glysoja_010225, glysoja_009986, glysoja_035511, glysoja_013176, glysoja_000823, glysoja_022979, glysoja_026052, glysoja_001238, glysoja_041503, glysoja_022562, glysoja_037711, glysoja_038186, glysoja_044447, glysoja_024332, glysoja_000393, glysoja_015046, glysoja_037712, glysoja_019768, glysoja_025403, glysoja_008736, glysoja_003013, glysoja_034727, glysoja_004257,
glysoja_002473, glysoja_007378, glysoja_043154, glysoja_014477, glysoja_042282, glysoja_009024, glysoja_010204, glysoja_021900, glysoja_009774, glysoja_047815, glysoja_000021, glysoja_009179, glysoja_049006, glysoja_014632, glysoja_043101, glysoja_047139, glysoja_039767, glysoja_030274, glysoja_029052, glysoja_048337, glysoja_000401, glysoja_021246, glysoja_040821, glysoja_002682, glysoja_007191,
glysoja_014000, glysoja_013856, glysoja_037299, glysoja_018304, glysoja_038512, glysoja_048912, glysoja_016010, glysoja_025053, glysoja_001542, glysoja_004266, glysoja_043687, glysoja_027630, glysoja_012706, glysoja_010527, glysoja_027522, glysoja_010084, glysoja_025783, glysoja_011062, glysoja_024535, glysoja_049656, glysoja_043678, glysoja_003398, glysoja_021361, glysoja_044528, glysoja_041005,
glysoja_007822, glysoja_045450, glysoja_046754, glysoja_009443, glysoja_046454, glysoja_020989, glysoja_033264, glysoja_022809, glysoja_013486, glysoja_038547, glysoja_032587, glysoja_043098, glysoja_030917, glysoja_020402, glysoja_001259, glysoja_014823, glysoja_002439, glysoja_001545, glysoja_042162, glysoja_016693, glysoja_026558, glysoja_034030, glysoja_020021, glysoja_009329, glysoja_037014,
glysoja_036664, glysoja_028648, glysoja_034419, glysoja_045737, glysoja_048484, glysoja_049579, glysoja_018192, glysoja_002091, glysoja_014210, glysoja_035321, glysoja_012845, glysoja_019276, glysoja_022898, glysoja_001574, glysoja_014920, glysoja_027103, glysoja_016341, glysoja_027143, glysoja_043808, glysoja_035944, glysoja_031895, glysoja_010425, glysoja_026795, glysoja_018589, glysoja_043639,
glysoja_010858, glysoja_040613, glysoja_039271, glysoja_014085, glysoja_043737, glysoja_000546, glysoja_023971, glysoja_049782, glysoja_008810, glysoja_038656, glysoja_017659, glysoja_038417, glysoja_015387, glysoja_044844, glysoja_020116, glysoja_026260

Targets with a motif in a conserved element (3132):
glysoja_000004, glysoja_000017, glysoja_000018, glysoja_000026, glysoja_000042, glysoja_000057, glysoja_000074, glysoja_000101, glysoja_000114, glysoja_000130, glysoja_000168, glysoja_000183, glysoja_000184, glysoja_000192, glysoja_000203, glysoja_000206, glysoja_000234, glysoja_000247, glysoja_000257, glysoja_000260, glysoja_000282, glysoja_000320, glysoja_000329, glysoja_000334, glysoja_000348,
glysoja_000353, glysoja_000356, glysoja_000360, glysoja_000380, glysoja_000420, glysoja_000422, glysoja_000426, glysoja_000443, glysoja_000476, glysoja_000506, glysoja_000510, glysoja_000511, glysoja_000513, glysoja_000571, glysoja_000572, glysoja_000578, glysoja_000579, glysoja_000581, glysoja_000583, glysoja_000585, glysoja_000587, glysoja_000595, glysoja_000602, glysoja_000625, glysoja_000648,
glysoja_000683, glysoja_000688, glysoja_000700, glysoja_000707, glysoja_000710, glysoja_000717, glysoja_000728, glysoja_000743, glysoja_000776, glysoja_000777, glysoja_000784, glysoja_000790, glysoja_000791, glysoja_000812, glysoja_000832, glysoja_000837, glysoja_000840, glysoja_000852, glysoja_000864, glysoja_000888, glysoja_000893, glysoja_000906, glysoja_000909, glysoja_000933, glysoja_000965,
glysoja_000992, glysoja_001011, glysoja_001025, glysoja_001032, glysoja_001041, glysoja_001049, glysoja_001073, glysoja_001101, glysoja_001106, glysoja_001130, glysoja_001133, glysoja_001136, glysoja_001141, glysoja_001143, glysoja_001172, glysoja_001187, glysoja_001194, glysoja_001204, glysoja_001227, glysoja_001244, glysoja_001248, glysoja_001260, glysoja_001285, glysoja_001292, glysoja_001295,
glysoja_001304, glysoja_001308, glysoja_001327, glysoja_001331, glysoja_001349, glysoja_001350, glysoja_001358, glysoja_001361, glysoja_001369, glysoja_001385, glysoja_001413, glysoja_001416, glysoja_001419, glysoja_001425, glysoja_001429, glysoja_001440, glysoja_001456, glysoja_001463, glysoja_001500, glysoja_001508, glysoja_001510, glysoja_001530, glysoja_001533, glysoja_001586, glysoja_001594,
glysoja_001601, glysoja_001606, glysoja_001607, glysoja_001614, glysoja_001618, glysoja_001674, glysoja_001689, glysoja_001696, glysoja_001700, glysoja_001712, glysoja_001731, glysoja_001745, glysoja_001752, glysoja_001760, glysoja_001822, glysoja_001852, glysoja_001871, glysoja_001898, glysoja_001899, glysoja_001905, glysoja_001910, glysoja_001922, glysoja_001931, glysoja_001934, glysoja_001951,
glysoja_001972, glysoja_001975, glysoja_002006, glysoja_002021, glysoja_002022, glysoja_002046, glysoja_002048, glysoja_002068, glysoja_002085, glysoja_002101, glysoja_002103, glysoja_002117, glysoja_002131, glysoja_002133, glysoja_002155, glysoja_002165, glysoja_002170, glysoja_002185, glysoja_002200, glysoja_002202, glysoja_002228, glysoja_002254, glysoja_002276, glysoja_002282, glysoja_002287,
glysoja_002288, glysoja_002291, glysoja_002293, glysoja_002298, glysoja_002340, glysoja_002343, glysoja_002355, glysoja_002356, glysoja_002357, glysoja_002396, glysoja_002398, glysoja_002402, glysoja_002416, glysoja_002430, glysoja_002431, glysoja_002479, glysoja_002493, glysoja_002499, glysoja_002508, glysoja_002510, glysoja_002527, glysoja_002534, glysoja_002537, glysoja_002549, glysoja_002561,
glysoja_002565, glysoja_002589, glysoja_002597, glysoja_002600, glysoja_002602, glysoja_002604, glysoja_002643, glysoja_002654, glysoja_002673, glysoja_002683, glysoja_002693, glysoja_002715, glysoja_002727, glysoja_002733, glysoja_002742, glysoja_002754, glysoja_002768, glysoja_002789, glysoja_002808, glysoja_002833, glysoja_002835, glysoja_002836, glysoja_002840, glysoja_002859, glysoja_002866,
glysoja_002873, glysoja_002897, glysoja_002909, glysoja_002950, glysoja_002955, glysoja_002975, glysoja_002983, glysoja_002994, glysoja_003009, glysoja_003017, glysoja_003041, glysoja_003084, glysoja_003124, glysoja_003129, glysoja_003144, glysoja_003162, glysoja_003182, glysoja_003221, glysoja_003237, glysoja_003247, glysoja_003262, glysoja_003282, glysoja_003294, glysoja_003336, glysoja_003349,
glysoja_003351, glysoja_003370, glysoja_003371, glysoja_003388, glysoja_003413, glysoja_003425, glysoja_003426, glysoja_003434, glysoja_003452, glysoja_003482, glysoja_003485, glysoja_003504, glysoja_003522, glysoja_003524, glysoja_003525, glysoja_003552, glysoja_003553, glysoja_003559, glysoja_003560, glysoja_003610, glysoja_003611, glysoja_003635, glysoja_003707, glysoja_003712, glysoja_003795,
glysoja_003849, glysoja_003863, glysoja_003882, glysoja_003949, glysoja_003959, glysoja_003975, glysoja_003978, glysoja_003980, glysoja_003984, glysoja_003986, glysoja_003995, glysoja_004015, glysoja_004021, glysoja_004027, glysoja_004043, glysoja_004051, glysoja_004054, glysoja_004060, glysoja_004076, glysoja_004114, glysoja_004129, glysoja_004148, glysoja_004163, glysoja_004231, glysoja_004253,
glysoja_004277, glysoja_004303, glysoja_004312, glysoja_004382, glysoja_004387, glysoja_004390, glysoja_004414, glysoja_004420, glysoja_004441, glysoja_004445, glysoja_004463, glysoja_004480, glysoja_004534, glysoja_004548, glysoja_004550, glysoja_004552, glysoja_004587, glysoja_004632, glysoja_004645, glysoja_004660, glysoja_004667, glysoja_004676, glysoja_004702, glysoja_004703, glysoja_004710,
glysoja_004752, glysoja_004765, glysoja_004771, glysoja_004779, glysoja_004801, glysoja_004807, glysoja_004822, glysoja_004824, glysoja_004841, glysoja_004872, glysoja_004895, glysoja_004933, glysoja_004971, glysoja_004973, glysoja_004979, glysoja_004985, glysoja_005017, glysoja_005034, glysoja_005043, glysoja_005059, glysoja_005062, glysoja_005096, glysoja_005119, glysoja_005160, glysoja_005163

Regulon: glysoja_003926 targets
